# Pseudomonas solani T3

Carbohydrate-active enzymes of this genome, by CAZy family (locus or protein name [GenBank protein]).
Taxonomy ID: 2731552
Lineage: cellular organisms; Bacteria; Pseudomonadati; Pseudomonadota; Gammaproteobacteria; Pseudomonadales; Pseudomonadaceae; Pseudomonas
Glycoside Hydrolases (GH) in 29 proteins; GlycosylTransferases (GT) in 29 proteins; Polysaccharide Lyases (PL) in 4 proteins; Carbohydrate Esterases (CE) in 2 proteins; Auxiliary Activitys (AA) in 1 proteins; Carbohydrate-Binding Modules (CBM) in 15 proteins

GH3
  ABS648_10005 (NagZ) [XBY66066.1]
GH13
  ABS648_16395 [XBY61545.1]
  ABS648_18660 (TreS) [XBY61978.1]
  ABS648_16195 [XBY61507.1]
GH17
  ABS648_22945 [XBY62785.1]
GH17+GT2
  ABS648_24045 [XBY62990.1]
GH19
  ABS648_03480 [XBY64841.1]
  ABS648_21895 [XBY62584.1]
GH23
  ABS648_09925 [XBY66050.1]
  ABS648_10555 [XBY66170.1]
  ABS648_23490 [XBY62882.1]
  ABS648_24695 (MltF) [XBY63114.1]
GH23+CBM50+CBM50+CBM50
  ABS648_21085 [XBY62435.1]
GH24
  ABS648_05295 [XBY65185.1]
GH31
  ABS648_20355 [XBY62301.1]
GH50
  ABS648_08240 [XBY65742.1]
GH73
  ABS648_11505 (FlgJ) [XBY66353.1]
GH77
  ABS648_16190 (MalQ) [XBY61506.1]
GH102
  ABS648_14795 [XBY66984.1]
GH103
  ABS648_04935 [XBY65115.1]
  ABS648_04905 (MltB) [XBY67181.1]
GHnc
  ABS648_14375 [XBY66901.1]
  ABS648_10225 (MltG) [XBY66107.1]
  ABS648_04910 [XBY65110.1]
GT2
  ABS648_11580 [XBY66368.1]
  ABS648_28025 [XBY63739.1]
  ABS648_27845 [XBY63703.1]
  ABS648_25200 (Alg8) [XBY63210.1]
  ABS648_27835 [XBY63701.1]
GT4
  ABS648_25570 [XBY63280.1]
  ABS648_27840 [XBY63702.1]
  ABS648_04780 [XBY65087.1]
  ABS648_27875 [XBY63709.1]
  ABS648_09020 [XBY65888.1]
GT5
  ABS648_16180 (GlgA) [XBY61505.1]
GT9
  ABS648_27880 (WaaC) [XBY63710.1]
  ABS648_27885 (WaaF) [XBY63711.1]
GT19
  ABS648_23920 (LpxB) [XBY62965.1]
GT28
  ABS648_06890 (MurG) [XBY65486.1]
GT30
  ABS648_27765 (WaaA) [XBY63687.1]
GT35
  ABS648_17350 [XBY61731.1]
GT51
  ABS648_26275 (MrcB) [XBY63405.1]
  ABS648_28165 [XBY67344.1]
  ABS648_02005 (MtgA) [XBY64558.1]
  ABS648_27010 (PbpC) [XBY67336.1]
GT84+GH189+GH94
  ABS648_13935 [XBY66820.1]
GT104
  ABS648_19070 (EarP) [XBY62059.1]
GT119
  ABS648_04900 (RodA) [XBY67180.1]
  ABS648_06885 (FtsW) [XBY65485.1]
GT121
  ABS648_27825 [XBY63699.1]
GTnc
  ABS648_11540 (PseG) [XBY66360.1]
  ABS648_16225 [XBY61513.1]
PL5
  ABS648_25230 [XBY63215.1]
PL7
  ABS648_10870 [XBY66231.1]
  ABS648_10840 [XBY66225.1]
  ABS648_02350 [XBY64621.1]
CE4
  ABS648_11970 (PuuE) [XBY66443.1]
CE11
  ABS648_06920 (LpxC) [XBY65492.1]
AA10+CBM73
  ABS648_12890 (GbpA) [XBY66616.1]
CBM32+CBM5+CBM5
  ABS648_01310 [XBY64427.1]
  ABS648_24800 [XBY63135.1]
CBM48+GH13
  ABS648_16205 (GlgX) [XBY61509.1]
  ABS648_16185 (TreZ) [XBY67259.1]
  ABS648_16385 (GlgB) [XBY61543.1]
CBM50
  ABS648_23835 [XBY62950.1]
  ABS648_00095 [XBY64189.1]
  ABS648_27545 [XBY63644.1]
CBMnc
  ABS648_15520 [XBY67124.1]
  ABS648_15535 [XBY67127.1]
  ABS648_07270 [XBY65559.1]